Organism: Zea mays CML228
Source: MaizeGDB_E2P2_CML228 E2P2 pathway table (computationally predicted pathway/genome database)

Reaction steps:
1. ATP + β-D-fructofuranose 6-phosphate => H+ + ADP + β-D-fructofuranose 1,6-bisphosphate (EC 2.7.1.11)
   enzyme: 6-phosphofructokinase, encoded by Zm00022ab005170, Zm00022ab041620, Zm00022ab049040, Zm00022ab049110, Zm00022ab100380, Zm00022ab122700, Zm00022ab128130, Zm00022ab155370, Zm00022ab275910, Zm00022ab288960, Zm00022ab298510, Zm00022ab340140, Zm00022ab343350, Zm00022ab356150, Zm00022ab382510, Zm00022ab395570, Zm00022ab430960
2. β-D-fructofuranose 6-phosphate + diphosphate => H+ + phosphate + β-D-fructofuranose 1,6-bisphosphate (EC 2.7.1.90)
   enzyme: diphosphate--fructose-6-phosphate 1-phosphotransferase, encoded by Zm00022ab043420, Zm00022ab191290, Zm00022ab256510, Zm00022ab284940, Zm00022ab314800, Zm00022ab327460, Zm00022ab363080, Zm00022ab377240, Zm00022ab387660, Zm00022ab401430, Zm00022ab444130, Zm00022ab444140, Zm00022ab446910
3. β-D-fructofuranose 1,6-bisphosphate <=> glycerone phosphate + D-glyceraldehyde 3-phosphate (EC 4.1.2.13)
   enzyme: fructose-bisphosphate aldolase, encoded by Zm00022ab009260, Zm00022ab045380, Zm00022ab063230, Zm00022ab084710, Zm00022ab127470, Zm00022ab145630, Zm00022ab147880, Zm00022ab160310, Zm00022ab191210, Zm00022ab203530, Zm00022ab275590, Zm00022ab340690, Zm00022ab371320, Zm00022ab392010, Zm00022ab414230
   follows step 1
4. glycerone phosphate <=> D-glyceraldehyde 3-phosphate (EC 5.3.1.1)
   enzyme: triose-phosphate isomerase, encoded by Zm00022ab051430, Zm00022ab099500, Zm00022ab104500, Zm00022ab125770, Zm00022ab129620, Zm00022ab307130, Zm00022ab325830, Zm00022ab341780, Zm00022ab351710, Zm00022ab373470
5. D-glyceraldehyde 3-phosphate + phosphate + NAD+ <=> H+ + 3-phospho-D-glyceroyl phosphate + NADH (EC 1.2.1.12)
   enzyme: glyceraldehyde-3-phosphate dehydrogenase (phosphorylating), encoded by Zm00022ab006400, Zm00022ab015750, Zm00022ab081260, Zm00022ab090910, Zm00022ab122790, Zm00022ab175280, Zm00022ab185930, Zm00022ab209970, Zm00022ab236290, Zm00022ab247460, Zm00022ab249870, Zm00022ab265740, Zm00022ab283060, Zm00022ab322410, Zm00022ab365180, Zm00022ab409170, Zm00022ab430420, Zm00022ab430490, Zm00022ab430530, Zm00022ab430580
   follows step 3
6. 3-phospho-D-glyceroyl phosphate + ADP <=> 3-phospho-D-glycerate + ATP (EC 2.7.2.3)
   enzyme: phosphoglycerate kinase, encoded by Zm00022ab047760, Zm00022ab047790, Zm00022ab152130, Zm00022ab236170, Zm00022ab296670, Zm00022ab358550
7. D-glyceraldehyde 3-phosphate + NADP+ + H2O => 2 H+ + 3-phospho-D-glycerate + NADPH (EC 1.2.1.9)
   enzyme: glyceraldehyde-3-phosphate dehydrogenase (NADP(+)), encoded by Zm00022ab181710
   follows step 4
8. 3-phospho-D-glycerate <=> 2-phospho-D-glycerate (EC 5.4.2.12)
   enzyme: phosphoglycerate mutase (2,3-diphosphoglycerate-independent), encoded by Zm00022ab015740, Zm00022ab031860, Zm00022ab036840, Zm00022ab139060, Zm00022ab151220, Zm00022ab374540, Zm00022ab416660
   follows step 6
9. 2-phospho-D-glycerate <=> phosphoenolpyruvate + H2O (EC 4.2.1.11)
   enzyme: phosphopyruvate hydratase, encoded by Zm00022ab000520, Zm00022ab011810, Zm00022ab023050, Zm00022ab027930, Zm00022ab261320, Zm00022ab275140, Zm00022ab317000, Zm00022ab362880, Zm00022ab383780, Zm00022ab403290, Zm00022ab455750
10. H+ + phosphoenolpyruvate + ADP => pyruvate + ATP (EC 2.7.1.40)
   enzyme: pyruvate kinase, encoded by Zm00022ab023900, Zm00022ab052800, Zm00022ab061160, Zm00022ab066690, Zm00022ab130500, Zm00022ab159270, Zm00022ab170040, Zm00022ab199410, Zm00022ab306670, Zm00022ab395700, Zm00022ab412250, Zm00022ab440340

Genes (112): Zm00022ab005170, Zm00022ab041620, Zm00022ab049040, Zm00022ab049110, Zm00022ab100380, Zm00022ab122700, Zm00022ab128130, Zm00022ab155370, Zm00022ab275910, Zm00022ab288960, Zm00022ab298510, Zm00022ab340140, Zm00022ab343350, Zm00022ab356150, Zm00022ab382510, Zm00022ab395570, Zm00022ab430960, Zm00022ab043420, Zm00022ab191290, Zm00022ab256510, Zm00022ab284940, Zm00022ab314800, Zm00022ab327460, Zm00022ab363080, Zm00022ab377240, Zm00022ab387660, Zm00022ab401430, Zm00022ab444130, Zm00022ab444140, Zm00022ab446910, Zm00022ab009260, Zm00022ab045380, Zm00022ab063230, Zm00022ab084710, Zm00022ab127470, Zm00022ab145630, Zm00022ab147880, Zm00022ab160310, Zm00022ab191210, Zm00022ab203530, Zm00022ab275590, Zm00022ab340690, Zm00022ab371320, Zm00022ab392010, Zm00022ab414230, Zm00022ab051430, Zm00022ab099500, Zm00022ab104500, Zm00022ab125770, Zm00022ab129620, Zm00022ab307130, Zm00022ab325830, Zm00022ab341780, Zm00022ab351710, Zm00022ab373470, Zm00022ab006400, Zm00022ab015750, Zm00022ab081260, Zm00022ab090910, Zm00022ab122790, Zm00022ab175280, Zm00022ab185930, Zm00022ab209970, Zm00022ab236290, Zm00022ab247460, Zm00022ab249870, Zm00022ab265740, Zm00022ab283060, Zm00022ab322410, Zm00022ab365180, Zm00022ab409170, Zm00022ab430420, Zm00022ab430490, Zm00022ab430530, Zm00022ab430580, Zm00022ab047760, Zm00022ab047790, Zm00022ab152130, Zm00022ab236170, Zm00022ab296670, Zm00022ab358550, Zm00022ab181710, Zm00022ab015740, Zm00022ab031860, Zm00022ab036840, Zm00022ab139060, Zm00022ab151220, Zm00022ab374540, Zm00022ab416660, Zm00022ab000520, Zm00022ab011810, Zm00022ab023050, Zm00022ab027930, Zm00022ab261320, Zm00022ab275140, Zm00022ab317000, Zm00022ab362880, Zm00022ab383780, Zm00022ab403290, Zm00022ab455750, Zm00022ab023900, Zm00022ab052800, Zm00022ab061160, Zm00022ab066690, Zm00022ab130500, Zm00022ab159270, Zm00022ab170040, Zm00022ab199410, Zm00022ab306670, Zm00022ab395700, Zm00022ab412250, Zm00022ab440340

The pathway described above is: glycolysis IV (plant cytosol)

Identifier: PWY-1042
Synonyms: glycolysis 4
Pathway class: Glycolysis
Linked pathways: β-D-fructofuranose 6-phosphate -> sucrose degradation III (sucrose invertase)
Evidence in the reference record: computational

Summary (from the reference record of this pathway):
General Background Glycolysis, which was first studied as a pathway for the utilization of glucose, is one of the components of central metabolism, the other two being the pentose phosphate pathway and the TCA cycle II (plants and fungi). As such, its functioning is essential under all conditions of growth because it produces six (β-D-glucose 6-phosphate, β-D-fructofuranose 6-phosphate, glycerone phosphate, 3-phospho-D-glycerate, phosphoenolpyruvate, and pyruvate) of the 13 precursor metabolites that are the starting materials for the biosynthesis of building blocks for macromolecules and other needed small molecules. Glycolysis can be found, if at least in part, in all organisms. Glycolysis has evolved as a catabolic anaerobic pathway that fulfills two essential functions: i) it oxidizes hexoses to generate ATP, reductants and pyruvate, and ii) it is an amphibolic pathway (pathway that involves both catabolism and anabolism) because it can reversibly produce hexoses from various low-molecular weight molecules. Because various degradation pathways feed into glycolysis at many different points, glycolysis or portions of it run in the forward or reverse direction, depending on the carbon source being utilized, in order to satisfy the cell's need for precursor metabolites. This switching of direction is possible because all but two of the enzymatic reactions comprising glycolysis are reversible, and the conversions catalyzed by the two exceptions are rendered functionally reversible by other enzymes (fructose-1,6-bisphosphatase I and phosphoenolpyruvate synthetase) that catalyze different irreversible reactions flowing in the opposite direction. About This Pathway In plants, glycolysis is the predominant pathway fueling respiration (see TCA cycle I (prokaryotic)) because, unlike animal mitochondria, plant mitochondria rarely respire fatty acids. In plants, this pathway occurs in two different subcellular locations: the cytosol and plastids, which are the sites of sucrose degradation III (sucrose invertase) and starch degradation I, respectively. Whereas the plastidic glycolysis pathway (see glycolysis I (from glucose 6-phosphate)) is identical to the conventional microbial glycolysis, the cytosolic pathway (i.e. this pathway) is slightly modified. These pathways can interact with one another though the action of highly selective transporters present in the inner plastid envelope. In chloroplasts in the dark, as well as in plastids of non-photosynthetic tissues, the primary function of glycolysis I (from glucose 6-phosphate) is the degradation of starch to generate carbon skeletons, reductants and ATP for anabolic pathways such as that of fatty acid biosynthesis initiation I via pyruvate decarboxylation to acetyl CoA. In the cytosol, the same products are generated from the degradation of sucrose. In the cytosol, there are two alternative reactions to the plastidic pathway: EC 2.7.1.90 and EC 1.2.1.9. The former represents an alternative to EC 2.7.1.11; this reaction utilizes diphosphate rather than ATP to convert β-D-fructofuranose 6-phosphate to β-D-fructofuranose 1,6-bisphosphate. The plant cytosol lacks soluble inorganic alkaline pyrophosphatases (PPiases) and, consequently, contains higher concentrations of diphosphate (up to 0.3 mM ). It has been proposed that the utilization of pyrophosphate rather than that of ATP in glycolysis is favored under nutritional Pi deprivation or oxygen deficiency [PMID 15012287]. The latter reaction, EC 1.2.1.9, provides a bypass between D-glyceraldehyde 3-phosphate and 3-phospho-D-glycerate, which allows for their conversion without phosphorylation by a non-phosphorylating glyceraldehyde 3-P dehydrogenase [PMID 15012287, 16927206]. This reaction produces NADPH but not ATP.
